TRNA-queuosine biosynthesis in Paracoccus aminophilus JCM 7686

Class: tRNA modification. Proteins placed by automatic annotation (unreviewed entries).

Member: tRNA-guanosine(34) preQ1 transglycosylase (EC 2.4.2.29). Genes: tgt (JCM7686_0885, S5XLB0)
  7-aminomethyl-7-carbaguanine + guanosine(34) in tRNA = 7-aminomethyl-7-carbaguanosine(34) in tRNA + guanine [RHEA:24104]
Member: S-adenosylmethionine:tRNA ribosyltransferase-isomerase (EC 2.4.99.17). Genes: queA (JCM7686_2523, S5YWL9)
  7-aminomethyl-7-carbaguanosine(34) in tRNA + S-adenosyl-L-methionine = epoxyqueuosine(34) in tRNA + adenine + L-methionine + 2 H(+) [RHEA:32155]
